Tricarboxylic acid cycle in Achromobacter spanius

Class: Carbohydrate metabolism. Proteins placed by automatic annotation (unreviewed entries).

Sub-pathway: isocitrate from oxaloacetate
Step 1 of 2: citrate synthase (unknown stereospecificity) (EC 2.3.3.16); citrate (Si)-synthase (EC 2.3.3.1). Genes: gltA (CLM73_06885, A0A2S5GUN8)
  oxaloacetate + acetyl-CoA + H2O = citrate + CoA + H(+) [RHEA:16845]
Step 1 of 2: citrate synthase (unknown stereospecificity) (EC 2.3.3.16); citrate (Si)-synthase (EC 2.3.3.1); 2-methylcitrate synthase (EC 2.3.3.5). Genes: CLM73_06840 (A0A2S0I4A1)
  oxaloacetate + acetyl-CoA + H2O = citrate + CoA + H(+) [RHEA:16845]
  propanoyl-CoA + oxaloacetate + H2O = (2S,3S)-2-methylcitrate + CoA + H(+) [RHEA:23780]
Step 2 of 2: aconitate hydratase (EC 4.2.1.3). Genes: acnA (CLM73_18370, A0A2S0IA55), acnA (CLM73_22630, A0A2S0ICH7)
  citrate = D-threo-isocitrate [RHEA:10336]
Step 2 of 2: aconitate hydratase (EC 4.2.1.3); 2-methylisocitrate dehydratase (EC 4.2.1.99). Genes: acnB (CLM73_18345, A0A2S0IA77)
  citrate = D-threo-isocitrate [RHEA:10336]
  (2S,3R)-3-hydroxybutane-1,2,3-tricarboxylate = 2-methyl-cis-aconitate + H2O [RHEA:17941]

Sub-pathway: succinate from succinyl-CoA (ligase route)
Step 1 of 1: succinate--CoA ligase (ADP-forming) (EC 6.2.1.5); succinate--CoA ligase (GDP-forming) (EC 6.2.1.4). Genes: sucC (CLM73_08030, A0A2S0I4V9), sucD (CLM73_08035, A0A2S0I4W1)
  succinate + ATP + CoA = succinyl-CoA + ADP + phosphate [RHEA:17661]
  GTP + succinate + CoA = succinyl-CoA + GDP + phosphate [RHEA:22120]

Sub-pathway: fumarate from succinate (eukaryal route)
Step 1 of 1: succinate dehydrogenase (EC 1.3.5.1). Genes: CLM73_06870 (A0A2S0I4B7)
  a quinone + succinate = fumarate + a quinol [RHEA:40523]

Sub-pathway: (S)-malate from fumarate
Step 1 of 1: fumarate hydratase (EC 4.2.1.2). Genes: fumC (CLM73_04490, A0A2S0I337)
  (S)-malate = fumarate + H2O [RHEA:12460]

Not placed at a step:
Other members. Genes: sdhD (CLM73_06865, A0A2S0I4I3), CLM73_26470 (A0A2S0IEB2)
